IgSF CAM signaling - Ylistrum balloti (Ballot's saucer scallop)
KEGG pathway yba04517
Organism: Ylistrum balloti (Ballot's saucer scallop) (Eukaryotes > Animals > other Protostomes > Mollusks)
Projected from a reference pathway through KEGG orthologs, so not all of it need apply to this organism.
Only part of this genome's gene assignments is listed here.

## Interactions and regulation (reference wiring, genes placed by orthology)
  Key: -> activation, -| inhibition, => induced expression, =| repressed expression, --- binding, -+- dissociation, ..> indirect effect, -/- lost interaction, ... state change.
  132553467 [PTK2] -> 132560962 [FYN]/132561361 [FYN]
  132560962 [FYN]/132561361 [FYN] -> 132543572 [RHOA]
  132551753 [NTN1] --- 132551368 [UNC5]
  132551368 [UNC5] -> 132557463 [PTPN11]
  132553467 [PTK2] -> 132551368 [UNC5] (phosphorylation)
  132561990 [NCK1] -> 132559759 [RAC1]
  132546530 [PAK1] -> 132559759 [RAC1]
  132543625 [PLCG1] -> D-myo-Inositol 1,4,5-trisphosphate
  132545746 [AF6] -> 132543478 [RAP1A]
  132561579 [RAPGEF2] -> 132543478 [RAP1A]
  132558081 [ABL1] -| 132561713 [CTNNB1] (phosphorylation)
  132559469 [NPHS1] -> 132561990 [NCK1]
  132561990 [NCK1] -> 132546530 [PAK1]/132548549 [PAK5]
  132546530 [PAK1]/132548549 [PAK5] -> 132543444 [ACTB_G1] group (132543444 [ACTB_G1], 132543445 [ACTB_G1], 132543462 [ACTB_G1], 132543463 [ACTB_G1], 132543465 [ACTB_G1], 132543466 [ACTB_G1], 132545531 [ACTB_G1], 132545567 [ACTB_G1], 132545625 [ACTB_G1], 132545630 [ACTB_G1], 132547687 [ACTB_G1], 132551249 [ACTB_G1], 132552622 [ACTB_G1], 132554416 [ACTB_G1], 132554981 [ACTB_G1], 132555004 [ACTB_G1], 132555039 [ACTB_G1], 132559253 [ACTB_G1], 132565587 [ACTB_G1])
  132558968 [AKT] -| 132552954 [GSK3B] (phosphorylation)
  132552954 [GSK3B] -| 132561713 [CTNNB1] (phosphorylation)
  132548104 [PXN] -| 132562683 [ARF6]
  132562683 [ARF6] -> 132559759 [RAC1]
  132559839 [BAIAP2] -> 132543444 [ACTB_G1] group (indirect effect)
  132562655 [PTPRF] --- 132562655 [PTPRF]
  132562655 [PTPRF] -> 132552270 [PPFIA]; the complex of 132562315 [CASKIN] + 132557470 [CASK]
  132552270 [PPFIA] -> 132549283 [GRIP]
  132559469 [NPHS1] --- 132559469 [NPHS1]
  132559469 [NPHS1] -> 132550873 [TJP1]; the complex of 132545016 [PARD3] + 132554924 [PARD6] + 132555584 [PRKCI]
  132550873 [TJP1] -> 132555323 [AIP1] (indirect effect)
  132555323 [AIP1] -> 132543444 [ACTB_G1] group
  132554407 [ARPC5] group (132554407 [ARPC5], 132559959 [ARPC4], 132548792 [ARPC3], 132548801 [ARPC3], 132555722 [ARPC1A_B], 132553984 [ACTR3], 132550466 [ACTR2], 132565454 [ARPC2]) -> 132543444 [ACTB_G1] group
  132543572 [RHOA]/132559759 [RAC1] -> 132553467 [PTK2]; 132556589 [BCAR1]; 132548104 [PXN]; 132563814 [MYLK] (indirect effect)
  132543572 [RHOA]/132559759 [RAC1] -> 132550251 [RDX]; 132546365 [ACTN1_4]
  132546365 [ACTN1_4] --- 132543444 [ACTB_G1] group
  132550251 [RDX] --- 132543444 [ACTB_G1] group
  132545677 [PRKCA] -> 132543418 [P38]; 132547278 [JNK]; 132548057 [ERK] (indirect effect)
  132545746 [AF6] -> 132550367 [SSX2IP]; 132546365 [ACTN1_4]; 132547177 [SORBS1]; 132552241 [VCL]
  132550367 [SSX2IP] -> 132543444 [ACTB_G1] group
  132546365 [ACTN1_4] -> 132543444 [ACTB_G1] group
  132543478 [RAP1A] -> 132543058 [IQGAP1] (indirect effect)
  132547177 [SORBS1] -> 132543444 [ACTB_G1] group
  132552241 [VCL] -> 132543444 [ACTB_G1] group
  132557470 [CASK] -> 132543444 [ACTB_G1] group (indirect effect)
  132561258 [MPP6] -> 132543444 [ACTB_G1] group (indirect effect)
  132560962 [FYN]/132561361 [FYN] -> 132543625 [PLCG1] (phosphorylation)
  132543625 [PLCG1] -> Calcium cation (indirect effect)
  132543625 [PLCG1] -> 132548057 [ERK] (indirect effect)
  132546010 [VAV] -> 132543625 [PLCG1] (indirect effect)
  132559041 [PDPK1] -> 132558968 [AKT] (indirect effect)

## Genes
  132563814: myosin light chain kinase, smooth muscle-like isoform X1 [K00907; EC 2.7.11.18]
  132543625: phosphatidylinositol phospholipase C, gamma-1 [K01116; EC 3.1.4.11]
  132561713: catenin beta 1 [K02105]
  132545677: calcium-dependent protein kinase C-like [K02677; EC 2.7.11.13]
  132552954: glycogen synthase kinase-3 beta-like isoform X1 [K03083; EC 2.7.11.26]
  132545016: partitioning defective protein 3 [K04237]
  132543111: Ras GTPase-activating protein 1 [K04352]
  132543478: Ras-related protein Rap-1A [K04353]
  132552958: fibroblast growth factor receptor 4-like [K04362; EC 2.7.10.1]
  132544471: dual specificity mitogen-activated protein kinase kinase 1-like isoform X1 [K04368; EC 2.7.12.2]
  132548057: mitogen-activated protein kinase 1-like [K04371; EC 2.7.11.24]
  132559759: ras-related C3 botulinum toxin substrate 1-like [K04392]
  132546530: serine\/threonine-protein kinase PAK 1-like isoform X1 [K04409; EC 2.7.11.1]
  132547278: stress-activated protein kinase JNK-like isoform X1 [K04440; EC 2.7.11.24]
  132543418: mitogen-activated protein kinase 14-like [K04441; EC 2.7.11.24]
  132558968: RAC-beta serine\/threonine-protein kinase-like isoform X1 [K04456; EC 2.7.11.1]
  132543572: Ras homolog gene family, member A [K04513]
  132558825: potassium voltage-gated channel Shaker-related subfamily A member 6 [K04879]
  132553552: transient receptor potential cation channel subfamily C member 6 [K04969]
  132559839: BAI1-associated protein 2 [K05627]
  132555323: atrophin-1 interacting protein 1 [K05629]
  132543444: actin-3, muscle-specific-like [K05692]
  132543445: actin-3, muscle-specific-like [K05692]
  132543462: actin, plasmodial isoform-like [K05692]
  132543463: actin, plasmodial isoform-like [K05692]
  132543465: actin-5-like [K05692]
  132543466: actin, clone 302-like [K05692]
  132545531: actin, clone 302-like [K05692]
  132545567: actin, cytoplasmic 1-like [K05692]
  132545625: actin-2-like [K05692]
  132545630: actin-2-like [K05692]
  132547687: uncharacterized protein LOC132547687 [K05692]
  132551249: actin, cytoplasmic 1-like [K05692]
  132552622: actin, cytoplasmic [K05692]
  132554416: actin, adductor muscle [K05692]
  132554981: uncharacterized protein LOC132554981 [K05692]
  132555004: actin, clone 302-like [K05692]
  132555039: actin-like [K05692]
  132559253: actin, non-muscle 6.2-like [K05692]
  132565587: actin, cytoplasmic-like [K05692]
  132562655: receptor-type tyrosine-protein phosphatase F [K05695; EC 3.1.3.48]
  132546365: alpha-actinin-like [K05699]
  132552241: vinculin-like isoform X1 [K05700]
  132550873: tight junction protein ZO-1-like [K05701]
  132545746: afadin [K05702]
  132560962: tyrosine-protein kinase STK-like [K05703; EC 2.7.10.2]
  132561361: tyrosine-protein kinase SRK2-like [K05703; EC 2.7.10.2]
  132550660: integrin beta 1 [K05719]
  132553467: focal adhesion kinase 1-like isoform X1 [K05725; EC 2.7.10.2]
  132556589: breast cancer anti-estrogen resistance 1 [K05726]
  132562377: tyrosine-protein kinase CSK-like isoform X1 [K05728; EC 2.7.10.4]
  132546010: guanine nucleotide exchange factor VAV [K05730]
  132548549: serine\/threonine-protein kinase PAK mbt-like isoform X1 [K05736; EC 2.7.11.1]
  132554407: actin-related protein 2\/3 complex subunit 5-A-like [K05754]
  132559959: actin-related protein 2\/3 complex subunit 4 [K05755]
  132548792: actin-related protein 2\/3 complex subunit 3-like [K05756]
  132548801: actin-related protein 2\/3 complex subunit 3-like [K05756]
  132555722: actin-related protein 2\/3 complex subunit 1A-like [K05757]
  132565454: actin-related protein 2\/3 complex subunit 2-like [K05758]
  132548104: paxillin [K05760]
  132550251: radixin-like [K05762]
  132555584: protein kinase C iota type-like [K06069; EC 2.7.11.13]
  132550367: synovial sarcoma, X breakpoint 2 interacting protein [K06085]
  132547177: sorbin and SH3 domain containing protein 1 [K06086]
  132554924: partitioning defective protein 6 [K06093]
  132557470: peripheral plasma membrane protein CASK-like isoform X1 [K06103; EC 2.7.11.1]
  132546009: spectrin alpha chain-like isoform X1 [K06114]
  132555140: spectrin beta chain, non-erythrocytic 5-like [K06115]
  132556712: spectrin beta chain-like isoform X1 [K06115]
  132559041: 3-phosphoinositide-dependent protein kinase 1-like [K06276; EC 2.7.11.1]
  132547660: neural cell adhesion molecule [K06491]
  132547820: perlucin-like [K06563]
  132548189: perlucin-like protein [K06563]
  132565241: C-type lectin domain family 4 member M-like [K06563]
  132558081: tyrosine-protein kinase Abl-like [K06619; EC 2.7.10.2]
  132552853: slit 2 [K06839]
  132551753: netrin 1 [K06843]
  132557463: tyrosine-protein phosphatase non-receptor type 11 [K07293; EC 3.1.3.48]
  132561990: NCK adaptor protein 1 [K07365]
  132545448: tubulin alpha-1A chain-like [K07374]
  132545451: tubulin alpha-1A chain-like [K07374]
  132545464: tubulin alpha-1A chain-like [K07374]
  132551487: tubulin alpha-1 chain [K07374]
  132562844: tubulin alpha chain-like [K07374]
  132563055: tubulin alpha-1 chain-like [K07374]
  132563376: tubulin alpha-1 chain-like [K07374]
  132563377: tubulin alpha-1A chain [K07374]
  132564419: tubulin alpha chain, testis-specific [K07374]
  132545118: tubulin beta chain-like [K07375]
  132552055: tubulin beta chain-like [K07375]
  132552058: tubulin beta-4B chain-like [K07375]
  132552059: tubulin beta chain [K07375]
  132552060: tubulin beta-4B chain-like [K07375]
  132552061: tubulin beta chain [K07375]
  132552062: tubulin beta chain-like [K07375]
  132552063: tubulin beta-4B chain-like [K07375]
  132552064: tubulin beta chain-like [K07375]
  132552065: tubulin beta chain-like [K07375]
  132552067: tubulin beta chain-like [K07375]
  132552068: tubulin beta chain-like [K07375]
  132552071: tubulin beta chain-like [K07375]
  132552072: tubulin beta-4B chain [K07375]
  132552073: tubulin beta chain-like [K07375]
  132552078: tubulin beta-4B chain-like [K07375]
  132557375: tubulin beta-4B chain-like [K07375]
  132559024: tubulin beta-4B chain-like [K07375]
  132561401: tubulin beta chain-like [K07375]
  132561896: tubulin beta-2 chain-like [K07375]
  132551368: netrin receptor unc-5 [K07521]
  132562683: ADP-ribosylation factor 6 [K07941]
  132561579: Rap guanine nucleotide exchange factor 2 [K08018]
  132551601: myosin heavy chain, non-muscle-like isoform X1 [K10352]
  132545360: dynein light chain 2, cytoplasmic-like [K10418]
  132545366: dynein light chain 2, cytoplasmic [K10418]
  132545368: dynein light chain 1, cytoplasmic-like [K10418]
  132545369: dynein light chain 2, cytoplasmic [K10418]
  132545371: dynein light chain LC6, flagellar outer arm [K10418]
  132545373: dynein light chain 2, cytoplasmic-like [K10418]
  132560597: myosin-2 essential light chain-like [K12751]
  132543811: myosin regulatory light chain, striated adductor muscle [K12757]
  132550013: myosin regulatory light chain 12B-like [K12757]
  132550995: myosin regulatory light chain 2, smooth muscle minor isoform-like [K12757]
  132559491: gliomedin [K16364]
  132543058: ras GTPase-activating-like protein IQGAP1 [K16848]
  132550466: actin-related protein 2 [K17260]
  132553984: actin-related protein 3-A isoform X1 [K18584]
  132551495: metastasis suppressor protein 1 [K20128]
  132549283: glutamate receptor-interacting protein [K20251]
  132562315: CASK-interacting protein [K21952]
  132559469: nephrin [K24496]
  132551120: myelin P2 protein [K24977]
  132552270: liprin-alpha [K26226]
  132561258: MAGUK p55 subfamily member 6 [K28619]
